Myo-inositol biosynthesis in Sakesphorus luctuosus

Class: Polyol metabolism. Proteins placed by automatic annotation (unreviewed entries).

Sub-pathway: myo-inositol from D-glucose 6-phosphate
Step 1 of 2: inositol-3-phosphate synthase (EC 5.5.1.4). Genes: Isyna1a (SAKLUC_R15152, A0A7K8Z6S9)
  D-glucose 6-phosphate = 1D-myo-inositol 3-phosphate [RHEA:10716]
Step 2 of 2: inositol-phosphate phosphatase (EC 3.1.3.25). Genes: Impa2 (SAKLUC_R06351, A0A7K8YZQ2)
  a myo-inositol phosphate + H2O = myo-inositol + phosphate [RHEA:24056]

Not placed at a step:
Other members. Genes: Impa1 (SAKLUC_R07854, A0A7K8Z6X6)
